A KEGG organism pathway
Organism: Sulfurovum indicum (Prokaryotes > Bacteria > Campylobacterota > Sulfurovum)
Projected from a reference pathway through KEGG orthologs, so not all of it need apply to this organism.

[Genes]
secA (IMZ28_03660): preprotein translocase subunit SecA [K03070; EC 7.4.2.8]
secD (IMZ28_08995): preprotein translocase subunit SecD [K03072]
secE (IMZ28_10185): preprotein translocase subunit SecE [K03073]
secF (IMZ28_08990): preprotein translocase subunit SecF [K03074]
secG (IMZ28_10640): preprotein translocase subunit SecG [K03075]
secY (IMZ28_00835): preprotein translocase subunit SecY [K03076]
lepB (IMZ28_04970): signal peptidase I [K03100; EC 3.4.21.89]
IMZ28_10545: lipoprotein signal peptidase [K03101; EC 3.4.23.36]
ffh (IMZ28_09175): signal recognition particle protein [K03106; EC 3.6.5.4]
ftsY (IMZ28_07945): fused signal recognition particle receptor [K03110]
tatB (IMZ28_08720): sec-independent protein translocase protein TatB [K03117]
tatC (IMZ28_08725): sec-independent protein translocase protein TatC [K03118]
yajC (IMZ28_09000): preprotein translocase subunit YajC [K03210]
yidC (IMZ28_04145): YidC/Oxa1 family membrane protein insertase [K03217]

This pathway is Protein export - Sulfurovum indicum.
KEGG pathway sinu03060
Class: Genetic Information Processing > Folding, sorting and degradation
